Pathway: Naphthalene degradation - Hahella aquimaris
KEGG pathway hahh00626
Organism: Hahella aquimaris (Prokaryotes > Bacteria > other Gammaproteobacteria > Hahella)
The steps and any description are KEGG's general ones. This genome's genes are matched to them by orthology.
Class: Metabolism > Xenobiotics biodegradation and metabolism

[Reactions]
  1-Hydroxymethylnaphthalene => 1-Naphthaldehyde. 1-Hydroxymethylnaphthalene + NAD+ <=> 1-Naphthaldehyde + NADH + H+ (R06917, EC 1.1.1.1). Catalysed by alcohol dehydrogenase: O5O45_02575; S-(hydroxymethyl)glutathione dehydrogenase / alcohol dehydrogenase: O5O45_18910.
  (2-Naphthyl)methanol => 2-Naphthaldehyde. (2-Naphthyl)methanol + NAD+ <=> 2-Naphthaldehyde + NADH + H+ (R06927, EC 1.1.1.1). Catalysed by alcohol dehydrogenase: O5O45_02575; S-(hydroxymethyl)glutathione dehydrogenase / alcohol dehydrogenase: O5O45_18910.
